GSVIVG01023585001 targets
Vitis vinifera, PlantRegMap

Method: promoter scan with the factor's binding motif, no further support

Genes with the motif in their promoter (603):
GSVIVG01000143001, GSVIVG01000164001, GSVIVG01000339001, GSVIVG01000534001, GSVIVG01000538001, GSVIVG01000554001, GSVIVG01000642001, GSVIVG01000724001, GSVIVG01000959001, GSVIVG01001039001, GSVIVG01001120001, GSVIVG01001132001, GSVIVG01001146001, GSVIVG01001147001, GSVIVG01001176001, GSVIVG01001179001, GSVIVG01001287001, GSVIVG01001850001, GSVIVG01002020001, GSVIVG01002034001, GSVIVG01002195001, GSVIVG01002260001, GSVIVG01002468001, GSVIVG01002895001, GSVIVG01003080001,
GSVIVG01003113001, GSVIVG01003208001, GSVIVG01003352001, GSVIVG01003660001, GSVIVG01003772001, GSVIVG01003933001, GSVIVG01004097001, GSVIVG01004102001, GSVIVG01004251001, GSVIVG01004711001, GSVIVG01004801001, GSVIVG01004876001, GSVIVG01005103001, GSVIVG01005219001, GSVIVG01005720001, GSVIVG01005878001, GSVIVG01005932001, GSVIVG01005935001, GSVIVG01006248001, GSVIVG01006476001, GSVIVG01006485001, GSVIVG01006721001, GSVIVG01007128001, GSVIVG01007375001, GSVIVG01007639001,
GSVIVG01007685001, GSVIVG01007725001, GSVIVG01007763001, GSVIVG01007782001, GSVIVG01007824001, GSVIVG01007885001, GSVIVG01007909001, GSVIVG01007916001, GSVIVG01007919001, GSVIVG01007988001, GSVIVG01008187001, GSVIVG01008199001, GSVIVG01008228001, GSVIVG01008397001, GSVIVG01008453001, GSVIVG01008476001, GSVIVG01008535001, GSVIVG01008557001, GSVIVG01008573001, GSVIVG01008642001, GSVIVG01008707001, GSVIVG01008792001, GSVIVG01008839001, GSVIVG01008848001, GSVIVG01008862001,
GSVIVG01008863001, GSVIVG01008867001, GSVIVG01008893001, GSVIVG01008898001, GSVIVG01008915001, GSVIVG01008985001, GSVIVG01009001001, GSVIVG01009021001, GSVIVG01009121001, GSVIVG01009198001, GSVIVG01009240001, GSVIVG01009453001, GSVIVG01009480001, GSVIVG01009534001, GSVIVG01009539001, GSVIVG01009565001, GSVIVG01009697001, GSVIVG01009715001, GSVIVG01009728001, GSVIVG01009742001, GSVIVG01009822001, GSVIVG01009914001, GSVIVG01009915001, GSVIVG01009924001, GSVIVG01009936001,
GSVIVG01010027001, GSVIVG01010103001, GSVIVG01010204001, GSVIVG01010243001, GSVIVG01010378001, GSVIVG01010379001, GSVIVG01010498001, GSVIVG01010619001, GSVIVG01010791001, GSVIVG01010792001, GSVIVG01010979001, GSVIVG01011002001, GSVIVG01011098001, GSVIVG01011139001, GSVIVG01011140001, GSVIVG01011149001, GSVIVG01011165001, GSVIVG01011273001, GSVIVG01011292001, GSVIVG01011351001, GSVIVG01011386001, GSVIVG01011560001, GSVIVG01011563001, GSVIVG01011615001, GSVIVG01011706001,
GSVIVG01011707001, GSVIVG01011708001, GSVIVG01011740001, GSVIVG01011744001, GSVIVG01011757001, GSVIVG01011790001, GSVIVG01011803001, GSVIVG01011857001, GSVIVG01011944001, GSVIVG01011959001, GSVIVG01012066001, GSVIVG01012136001, GSVIVG01012209001, GSVIVG01012249001, GSVIVG01012543001, GSVIVG01012567001, GSVIVG01012590001, GSVIVG01012666001, GSVIVG01012667001, GSVIVG01012686001, GSVIVG01012699001, GSVIVG01012701001, GSVIVG01012731001, GSVIVG01012733001, GSVIVG01012736001,
GSVIVG01012840001, GSVIVG01012894001, GSVIVG01012957001, GSVIVG01012980001, GSVIVG01013060001, GSVIVG01013156001, GSVIVG01013164001, GSVIVG01013173001, GSVIVG01013231001, GSVIVG01013241001, GSVIVG01013267001, GSVIVG01013443001, GSVIVG01013499001, GSVIVG01013760001, GSVIVG01013860001, GSVIVG01013875001, GSVIVG01013924001, GSVIVG01014135001, GSVIVG01014168001, GSVIVG01014261001, GSVIVG01014315001, GSVIVG01014403001, GSVIVG01014427001, GSVIVG01014604001, GSVIVG01014673001,
GSVIVG01014684001, GSVIVG01014688001, GSVIVG01014738001, GSVIVG01014752001, GSVIVG01014778001, GSVIVG01014860001, GSVIVG01015037001, GSVIVG01015083001, GSVIVG01015122001, GSVIVG01015219001, GSVIVG01015248001, GSVIVG01015265001, GSVIVG01015277001, GSVIVG01015283001, GSVIVG01015303001, GSVIVG01015308001, GSVIVG01015322001, GSVIVG01015431001, GSVIVG01015432001, GSVIVG01015441001, GSVIVG01015494001, GSVIVG01015544001, GSVIVG01015560001, GSVIVG01015684001, GSVIVG01015781001,
GSVIVG01015789001, GSVIVG01015971001, GSVIVG01016074001, GSVIVG01016194001, GSVIVG01016225001, GSVIVG01016240001, GSVIVG01016268001, GSVIVG01016344001, GSVIVG01016373001, GSVIVG01016464001, GSVIVG01016501001, GSVIVG01016561001, GSVIVG01016576001, GSVIVG01016657001, GSVIVG01016666001, GSVIVG01016667001, GSVIVG01016777001, GSVIVG01016790001, GSVIVG01016901001, GSVIVG01016999001, GSVIVG01017071001, GSVIVG01017086001, GSVIVG01017087001, GSVIVG01017089001, GSVIVG01017138001,
GSVIVG01017240001, GSVIVG01017247001, GSVIVG01017284001, GSVIVG01017330001, GSVIVG01017364001, GSVIVG01017394001, GSVIVG01017596001, GSVIVG01017634001, GSVIVG01017691001, GSVIVG01017744001, GSVIVG01017794001, GSVIVG01017862001, GSVIVG01017869001, GSVIVG01017933001, GSVIVG01017937001, GSVIVG01018042001, GSVIVG01018063001, GSVIVG01018161001, GSVIVG01018165001, GSVIVG01018271001, GSVIVG01018281001, GSVIVG01018483001, GSVIVG01018616001, GSVIVG01018629001, GSVIVG01018678001,
GSVIVG01018742001, GSVIVG01018743001, GSVIVG01018744001, GSVIVG01018754001, GSVIVG01018781001, GSVIVG01018878001, GSVIVG01018900001, GSVIVG01018910001, GSVIVG01018930001, GSVIVG01019042001, GSVIVG01019077001, GSVIVG01019425001, GSVIVG01019489001, GSVIVG01019566001, GSVIVG01019681001, GSVIVG01019787001, GSVIVG01019821001, GSVIVG01019914001, GSVIVG01020011001, GSVIVG01020027001, GSVIVG01020159001, GSVIVG01020172001, GSVIVG01020174001, GSVIVG01020175001, GSVIVG01020279001,
GSVIVG01020407001, GSVIVG01020462001, GSVIVG01020594001, GSVIVG01020602001, GSVIVG01020623001, GSVIVG01020658001, GSVIVG01020684001, GSVIVG01020748001, GSVIVG01021083001, GSVIVG01021084001, GSVIVG01021204001, GSVIVG01021264001, GSVIVG01021362001, GSVIVG01021385001, GSVIVG01021582001, GSVIVG01021759001, GSVIVG01021807001, GSVIVG01021808001, GSVIVG01021832001, GSVIVG01021855001, GSVIVG01021873001, GSVIVG01021911001, GSVIVG01022015001, GSVIVG01022020001, GSVIVG01022114001,
GSVIVG01022158001, GSVIVG01022199001, GSVIVG01022436001, GSVIVG01022447001, GSVIVG01022495001, GSVIVG01022699001, GSVIVG01022770001, GSVIVG01022790001, GSVIVG01022862001, GSVIVG01022882001, GSVIVG01022924001, GSVIVG01023054001, GSVIVG01023133001, GSVIVG01023154001, GSVIVG01023156001, GSVIVG01023220001, GSVIVG01023263001, GSVIVG01023542001, GSVIVG01023583001, GSVIVG01023605001, GSVIVG01023689001, GSVIVG01023725001, GSVIVG01023747001, GSVIVG01023783001, GSVIVG01023815001,
GSVIVG01023824001, GSVIVG01023828001, GSVIVG01023922001, GSVIVG01023978001, GSVIVG01024053001, GSVIVG01024073001, GSVIVG01024111001, GSVIVG01024116001, GSVIVG01024195001, GSVIVG01024264001, GSVIVG01024330001, GSVIVG01024388001, GSVIVG01024416001, GSVIVG01024485001, GSVIVG01024493001, GSVIVG01024536001, GSVIVG01024609001, GSVIVG01024653001, GSVIVG01024674001, GSVIVG01024730001, GSVIVG01024751001, GSVIVG01024791001, GSVIVG01024835001, GSVIVG01024849001, GSVIVG01024854001,
GSVIVG01025081001, GSVIVG01025096001, GSVIVG01025116001, GSVIVG01025158001, GSVIVG01025302001, GSVIVG01025303001, GSVIVG01025333001, GSVIVG01025367001, GSVIVG01025423001, GSVIVG01025432001, GSVIVG01025434001, GSVIVG01025446001, GSVIVG01025467001, GSVIVG01025494001, GSVIVG01025506001, GSVIVG01025507001, GSVIVG01025552001, GSVIVG01025596001, GSVIVG01025602001, GSVIVG01025604001, GSVIVG01025733001, GSVIVG01025743001, GSVIVG01025744001, GSVIVG01025807001, GSVIVG01025809001,
GSVIVG01025816001, GSVIVG01025862001, GSVIVG01025993001, GSVIVG01026052001, GSVIVG01026147001, GSVIVG01026149001, GSVIVG01026200001, GSVIVG01026229001, GSVIVG01026248001, GSVIVG01026250001, GSVIVG01026359001, GSVIVG01026408001, GSVIVG01026470001, GSVIVG01026494001, GSVIVG01026563001, GSVIVG01026586001, GSVIVG01026602001, GSVIVG01026605001, GSVIVG01026607001, GSVIVG01026611001, GSVIVG01026616001, GSVIVG01026639001, GSVIVG01026720001, GSVIVG01026762001, GSVIVG01026946001,
GSVIVG01026991001, GSVIVG01027032001, GSVIVG01027351001, GSVIVG01027464001, GSVIVG01027465001, GSVIVG01027510001, GSVIVG01027598001, GSVIVG01027620001, GSVIVG01027643001, GSVIVG01027701001, GSVIVG01027715001, GSVIVG01027770001, GSVIVG01027860001, GSVIVG01027919001, GSVIVG01027980001, GSVIVG01028018001, GSVIVG01028053001, GSVIVG01028133001, GSVIVG01028147001, GSVIVG01028174001, GSVIVG01028176001, GSVIVG01028232001, GSVIVG01028244001, GSVIVG01028326001, GSVIVG01028330001,
GSVIVG01028394001, GSVIVG01028463001, GSVIVG01028496001, GSVIVG01028543001, GSVIVG01028787001, GSVIVG01028906001, GSVIVG01028940001, GSVIVG01028979001, GSVIVG01028987001, GSVIVG01029036001, GSVIVG01029048001, GSVIVG01029147001, GSVIVG01029213001, GSVIVG01029235001, GSVIVG01029319001, GSVIVG01029331001, GSVIVG01029406001, GSVIVG01029494001, GSVIVG01029561001, GSVIVG01030053001, GSVIVG01030124001, GSVIVG01030311001, GSVIVG01030328001, GSVIVG01030509001, GSVIVG01030621001,
GSVIVG01030628001, GSVIVG01030708001, GSVIVG01030771001, GSVIVG01030786001, GSVIVG01030813001, GSVIVG01030943001, GSVIVG01030994001, GSVIVG01031026001, GSVIVG01031138001, GSVIVG01031149001, GSVIVG01031170001, GSVIVG01031203001, GSVIVG01031229001, GSVIVG01031318001, GSVIVG01031336001, GSVIVG01031388001, GSVIVG01031419001, GSVIVG01031449001, GSVIVG01031570001, GSVIVG01031605001, GSVIVG01031653001, GSVIVG01031663001, GSVIVG01031712001, GSVIVG01031739001, GSVIVG01031763001,
GSVIVG01031764001, GSVIVG01031789001, GSVIVG01031890001, GSVIVG01031950001, GSVIVG01031958001, GSVIVG01031959001, GSVIVG01031981001, GSVIVG01032048001, GSVIVG01032073001, GSVIVG01032086001, GSVIVG01032197001, GSVIVG01032211001, GSVIVG01032403001, GSVIVG01032408001, GSVIVG01032435001, GSVIVG01032453001, GSVIVG01032462001, GSVIVG01032463001, GSVIVG01032474001, GSVIVG01032498001, GSVIVG01032499001, GSVIVG01032565001, GSVIVG01032656001, GSVIVG01032675001, GSVIVG01032746001,
GSVIVG01032908001, GSVIVG01032937001, GSVIVG01032959001, GSVIVG01032965001, GSVIVG01032975001, GSVIVG01032984001, GSVIVG01033017001, GSVIVG01033053001, GSVIVG01033145001, GSVIVG01033252001, GSVIVG01033273001, GSVIVG01033372001, GSVIVG01033417001, GSVIVG01033418001, GSVIVG01033432001, GSVIVG01033505001, GSVIVG01033526001, GSVIVG01033529001, GSVIVG01033567001, GSVIVG01033594001, GSVIVG01033611001, GSVIVG01033612001, GSVIVG01033644001, GSVIVG01033753001, GSVIVG01033755001,
GSVIVG01033808001, GSVIVG01033811001, GSVIVG01033833001, GSVIVG01033841001, GSVIVG01033884001, GSVIVG01033961001, GSVIVG01033966001, GSVIVG01034017001, GSVIVG01034019001, GSVIVG01034026001, GSVIVG01034066001, GSVIVG01034072001, GSVIVG01034073001, GSVIVG01034077001, GSVIVG01034123001, GSVIVG01034141001, GSVIVG01034166001, GSVIVG01034172001, GSVIVG01034173001, GSVIVG01034211001, GSVIVG01034361001, GSVIVG01034364001, GSVIVG01034483001, GSVIVG01034580001, GSVIVG01034717001,
GSVIVG01034718001, GSVIVG01034814001, GSVIVG01034835001, GSVIVG01034860001, GSVIVG01034938001, GSVIVG01034981001, GSVIVG01035014001, GSVIVG01035034001, GSVIVG01035139001, GSVIVG01035144001, GSVIVG01035300001, GSVIVG01035318001, GSVIVG01035359001, GSVIVG01035398001, GSVIVG01035418001, GSVIVG01035427001, GSVIVG01035446001, GSVIVG01035563001, GSVIVG01035629001, GSVIVG01035661001, GSVIVG01035662001, GSVIVG01035788001, GSVIVG01035974001, GSVIVG01036035001, GSVIVG01036047001,
GSVIVG01036149001, GSVIVG01036320001, GSVIVG01036387001, GSVIVG01036557001, GSVIVG01036596001, GSVIVG01036599001, GSVIVG01036687001, GSVIVG01036703001, GSVIVG01036936001, GSVIVG01036958001, GSVIVG01037036001, GSVIVG01037100001, GSVIVG01037118001, GSVIVG01037250001, GSVIVG01037389001, GSVIVG01037696001, GSVIVG01037892001, GSVIVG01037982001, GSVIVG01038072001, GSVIVG01038151001, GSVIVG01038168001, GSVIVG01038349001, GSVIVG01038474001, GSVIVG01038509001, GSVIVG01038556001,
GSVIVG01038559001, GSVIVG01038714001, GSVIVG01038745001
